Photosynthesis > photophosphorylation > photosystem II > PS-II complex > component PsbM
Manihot esculenta, MapMan bin assignment (MapMan store resource 540)

Identifier: 1.1.1.2.7
Parent bin: Photosynthesis > photophosphorylation > photosystem II > PS-II complex

Genes assigned to this bin (1):
- psbM (photosystem II protein M)
